Phospholipid biosynthesis in Spiroplasma chrysopicola DF-1

Genome GCF_000400935.1 (Mycoplasmota); 4 of 8 orthologous groups present.

- PlsC, 1-acyl-sn-glycerol-3-phosphate acyltransferase (COG0204; EC 2.3.1.51): SCHRY_RS01845 (WP_016338775.1, 262 aa)
- CdsA, CDP-diglyceride synthetase (COG0575; EC 2.7.7.41): SCHRY_RS01630 (WP_016338733.1, 354 aa)
- Cls, Phosphatidylserine/phosphatidylglycerophosphate/cardiolipin synthase (COG1502; EC 2.7.8.8): SCHRY_RS04505 (WP_016339274.1, 512 aa)
- PgsA, Phosphatidylglycerophosphate synthase (COG0558; EC 2.7.8.5): SCHRY_RS02370 (WP_016338869.1, 233 aa)
Not found in this genome: PlsB (COG2937), Psd (COG0688), PgpA (COG1267), PgpB (COG0671)
